Organism: Saprolegnia parasitica CBS 223.65. Proteins placed by automatic annotation (unreviewed entries).

Other members. Genes: SPRG_09135 (A0A067C821)

Pathway: S-adenosylmethioninamine biosynthesis (amine and polyamine biosynthesis) in Saprolegnia parasitica CBS 223.65.
